Organism: Lupinus albus
Source: MapMan bin assignment (PLAZA 5.0)

Subcluster B (4):
Lalb_Chr07g0186071, Lalb_Chr08g0233311, Lalb_Chr11g0075751, Lalb_Chr12g0204741

Subcluster D (1):
Lalb_Chr18g0054911

Subcluster E (4):
Lalb_Chr04g0250581, Lalb_Chr10g0105161, Lalb_Chr11g0074991, Lalb_Chr23g0276921

Subcluster G (1):
Lalb_Chr17g0348911

Subcluster H/CPL1-2 (4):
Lalb_Chr20g0122001, Lalb_Chr05g0218371, Lalb_Chr16g0383611, Lalb_Chr19g0124711

Subcluster H/CPL3-4 (4):
Lalb_Chr13g0300911, Lalb_Chr04g0258101, Lalb_Chr08g0234101, Lalb_Chr04g0258091

Subcluster I (3):
Lalb_Chr20g0112271, Lalb_Chr02g0158871, Lalb_Chr11g0071721

Subcluster J (1):
Lalb_Chr07g0185841

MapMan bin: Protein modification > phosphorylation > protein aspartate phosphatase superfamily > FCP phosphatase families
Identifier: 18.4.26.1
Parent bin: Protein modification > phosphorylation > protein aspartate phosphatase superfamily
Child terms with annotated genes: Protein modification > phosphorylation > protein aspartate phosphatase superfamily > FCP phosphatase families > subcluster B phosphatase (4); Protein modification > phosphorylation > protein aspartate phosphatase superfamily > FCP phosphatase families > subcluster D phosphatase (1); Protein modification > phosphorylation > protein aspartate phosphatase superfamily > FCP phosphatase families > subcluster E phosphatase (4); Protein modification > phosphorylation > protein aspartate phosphatase superfamily > FCP phosphatase families > subcluster G phosphatase (1); Protein modification > phosphorylation > protein aspartate phosphatase superfamily > FCP phosphatase families > subcluster H/CPL1-2 phosphatase (4); Protein modification > phosphorylation > protein aspartate phosphatase superfamily > FCP phosphatase families > subcluster H/CPL3-4 phosphatase (4); Protein modification > phosphorylation > protein aspartate phosphatase superfamily > FCP phosphatase families > subcluster I phosphatase (3); Protein modification > phosphorylation > protein aspartate phosphatase superfamily > FCP phosphatase families > subcluster J phosphatase (1)
